EMBL GEMs Gemmobacter nectariphilus DSM 15620: genome-scale metabolic model of Gemmobacter nectariphilus DSM 15620
Built automatically with CarveMe from the RefSeq genome (Machado et al. 2018, PMID 30192979).

The model has 1591 reactions, 1159 metabolites and 822 genes. Metabolites by compartment: cytosol 832, periplasm 188, extracellular space 139.
The model file names no subsystems; reactions are grouped by the subsystem or pathway that their identifiers have in BiGG, VMH, KEGG or MetaCyc, so a group may be only a fragment of its pathway.

Subsystems (reactions, genes):
- Exchange and demand reactions: 137, 0
- Cofactor and Prosthetic Group Biosynthesis: 121, 98
- Glycerophospholipid metabolism: 117, 20
- Transport, Inner Membrane: 115, 93
- Cell Envelope Biosynthesis: 115, 49
- Nucleotide Salvage Pathway: 95, 58
- Alternate Carbon Metabolism: 77, 66
- Transport, Outer Membrane Porin: 74, 4
- Membrane Lipid Metabolism: 57, 38
- Transport: 55, 52
- Inorganic Ion Transport and Metabolism: 41, 29
- Arginine and proline metabolism: 35, 33
- Murein Recycling: 24, 17
- Purine and Pyrimidine Biosynthesis: 22, 23
- Tyrosine, Tryptophan, and Phenylalanine Metabolism: 21, 25
- Transport, Outer Membrane: 19, 5
- Valine, leucine, and isoleucine metabolism: 19, 24
- Glycolysis / Gluconeogenesis: 18, 18
- Reactions with no subsystem: 18, 14
- Lysine metabolism: 17, 10
- Transport, extracellular: 17, 12
- PHAs Metabolism: 16, 2
- Methionine Metabolism: 16, 12
- Lipopolysaccharide Biosynthesis / Recycling: 16, 14
- Oxidative Phosphorylation: 14, 17
- Murein Biosynthesis: 13, 12
- Threonine and Lysine Metabolism: 13, 17
- Histidine metabolism: 12, 15
- Folate Metabolism: 12, 11
- Citric Acid Cycle: 11, 10
- Pentose phosphate pathway: 11, 11
- Cysteine Metabolism: 10, 18
- Glycine and Serine Metabolism: 10, 13
- Pyruvate metabolism: 9, 11
- Nitrogen metabolism: 9, 6
- Tyrosine metabolism: 7, 5
- Amino Acid Metabolism: 7, 8
- Amino acids and related molecules: 7, 7
- Aromatic Compound degradation: 7, 4
- Valine, leucine and isoleucine degradation: 7, 7
- 4 hydroxyphenylacetate catabolism: 6, 5
- Nucleotides and nucleic acids: 6, 5
- Lipids: 5, 2
- Alanine and Aspartate Metabolism: 5, 9
- Sulfur metabolism: 5, 4
- Polyprenyl Metabolism: 5, 2
- Methylglyoxal Metabolism: 5, 4
- NAD Metabolism: 5, 5
- Butanoate metabolism: 4, 3
- Carbohydrates and related molecules: 4, 5
- Glycine, serine and threonine metabolism: 4, 2
- Glyoxylate and dicarboxylate metabolism: 4, 8
- Anaplerotic Reactions: 4, 6
- Fatty Acid Degradation: 3, 5
- Riboflavin metabolism: 3, 5
- Vitamins and Cofactor Biosynthesis: 3, 3
- Propanoate metabolism: 3, 5
- Lysine biosynthesis: 3, 2
- Nucleotide Metabolism: 3, 4
- Nucleotides: 3, 2
- TCA cycle: 3, 5
- Glycerolipid metabolism: 3, 5
- Redox Metabolism: 3, 3
- Other Amino Acid Metabolism: 3, 3
- Pyrimidine catabolism: 3, 2
- Fatty acid activation: 3, 6
- Central Metabolism: 3, 5
- Glutamate metabolism: 3, 6
- Glyoxylate Metabolism: 3, 2
- Glycine, serine, alanine, and threonine metabolism: 3, 3
- Pyrimidine metabolism: 3, 2
- 1 2 Propanediol Catabolism: 2, 1
- Tryptophan metabolism: 2, 6
- Folate biosynthesis: 2, 0
- Fructose and mannose metabolism: 2, 1
- Galactose metabolism: 2, 0
- Energy Metabolism: 2, 1
- Respiratory chain: 2, 0
- Biomass and maintenance functions: 2, 2
- Phenylalanine metabolism: 2, 1
- Respiration: 2, 2
- Pentose and glucuronate interconversions: 2, 0
- Benzoate degradation: 1, 2
- Urea cycle and metabolism of amino groups: 1, 1
- Carbohydrate Metabolism: 1, 0
- Vitamins & Cofactor Biosynthesis: 1, 1
- Purine metabolism (De novo): 1, 2
- IMP Biosynthesis: 1, 2
- Stickland Reaction: 1, 1
- Alternate Carbon and Nitrogen source, Amines and Polyamines Metabolism: 1, 1
- Secondary transporters: 1, 0
- UTP/CTP de novo Synthesis: 1, 1
- Glycolysis: 1, 2
- One carbon pool by folate: 1, 0
- Membrane Metabolism: 1, 0
- Calvin cycle/Pentose phosphate pathway: 1, 1
- Purine metabolism: 1, 1
- Terpenoid backbone biosynthesis: 1, 1
- Citrate cycle (TCA cycle): 1, 1
- Channel-type facilitator: 1, 5
- Inositol phosphate metabolism: 1, 1
- Inositol Metabolism: 1, 1
- Other: 1, 0
- Glutathione metabolism: 1, 2
- Fatty Acid Metabolism: 1, 0
- Cofactor Metabolism: 1, 0
- Alanine, aspartate and glutamate metabolism: 1, 1
- Oxidoreduction of electron transfer metabolites: 1, 1
- SUCC transport: 1, 1
- Cofactor and Prosthetic Group Metabolism: 1, 3
- ATP-driven transport: 1, 5
- UREA CYCLE: 1, 3
- Transport, ABC system: 1, 5
- Aromatic Compounds Degradation, Toluene Pathway: 1, 2

Biomass reaction Biomass reaction: 0.000215957 10-Formyltetrahydrofolate + 0.497466 L-Alanine + 0.000215957 S-Adenosyl-L-methionine + 0.286451 L-Arginine + 0.233442 L-Asparagine + 0.233442 L-Aspartate + 52.4155 ATP + 0.00504062 Calcium + 0.00504062 Chloride + 0.000557809 Coenzyme A + 9.68419e-05 Co2+ + 0.129292 CTP + 0.000686609 Cu2+ + 0.0886878 L-Cysteine + 0.0253397 DATP + 0.0261638 DCTP + 0.0261638 DGTP + 0.0253397 DTTP + 0.000215957 Flavin adenine dinucleotide oxidized + 0.00650293 Fe2+ + 0.00756142 Fe3+ + 0.254849 L-Glutamine + 0.254849 L-Glutamate + 0.59329 Glycine + 0.208303 GTP + 47.0666 H2O + 0.0917461 L-Histidine + 0.281354 L-Isoleucine + 0.189029 Potassium + 0.436303 L-Leucine + 0.332324 L-Lysine + 0.148832 L-Methionine + 0.00840103 Magnesium + 0.000215957 5,10-Methylenetetrahydrofolate + 0.000669178 Mn2+ + 9.68419e-05 Menaquinol 8 + 0.00177318 Nicotinamide adenine dinucleotide + 0.000432883 Nicotinamide adenine dinucleotide phosphate + 0.179414 L-Phenylalanine + 0.214074 L-Proline + 0.000215957 Pyridoxal 5'-phosphate + 0.000215957 Riboflavin + 0.208977 L-Serine + 0.004201 Sulfate + 0.000215957 5,6,7,8-Tetrahydrofolate + 0.000215957 Thiamine diphosphate + 0.245675 L-Threonine + 0.0550478 L-Tryptophan + 0.133541 L-Tyrosine + 0.0968419 Undecaprenyl-diphospho-N-acetylmuramoyl-(N-acetylglucosamine)-L-ala-D-glu-meso-2,6-diaminopimeloyl-D-ala-D-ala + 0.139553 UTP + 0.409798 L-Valine + 0.000330231 Zinc => 52.2462 ADP + 52.2462 H+ + 52.242 Phosphate + 0.749462 Diphosphate